L-arabinose degradation via L-ribulose in Cellulomonas soli

Class: Carbohydrate degradation. Proteins placed by automatic annotation (unreviewed entries).

Sub-pathway: D-xylulose 5-phosphate from L-arabinose (bacterial route)
Step 1 of 3: L-arabinose isomerase (EC 5.3.1.4). Genes: araA (CSO01_29480, A0A512PGC1)
  beta-L-arabinopyranose = L-ribulose [RHEA:14821]
